# Chloroalkane and chloroalkene degradation - Oligella ureolytica
KEGG pathway oue00625
Organism: Oligella ureolytica (Prokaryotes > Bacteria > Betaproteobacteria > Oligella)
The steps and any description are KEGG's general ones. This genome's genes are matched to them by orthology.
Class: Metabolism > Xenobiotics biodegradation and metabolism

Reactions
* trans-3-Chloro-2-propene-1-ol => trans-3-Chloroallyl aldehyde. trans-3-Chloro-2-propene-1-ol + NAD+ <=> trans-3-Chloroallyl aldehyde + NADH + H+ (R05233, EC 1.1.1.1). Catalysed by S-(hydroxymethyl)glutathione dehydrogenase / alcohol dehydrogenase: I6G29_11310; alcohol dehydrogenase: yiaY (I6G29_08055).
* cis-3-Chloro-2-propene-1-ol => cis-3-Chloroallyl aldehyde. cis-3-Chloro-2-propene-1-ol + NAD+ <=> cis-3-Chloroallyl aldehyde + NADH + H+ (R05234, EC 1.1.1.1). Catalysed by S-(hydroxymethyl)glutathione dehydrogenase / alcohol dehydrogenase: I6G29_11310; alcohol dehydrogenase: yiaY.
